Organism: Salinicola tamaricis F01, genome GCF_003006155.1 (Gammaproteobacteria); 3 of 24 orthologous groups of one pathway present.

- CysG, Uroporphyrinogen-III C-methyltransferase (COG0007; EC 2.1.1.107): CN538_RS00380 (WP_242495829.1, 284 aa), CN538_RS12550 (WP_242495071.1, 302 aa)
- BtuR, ATP:corrinoid adenosyltransferase (COG2109; EC 2.5.1.17): CN538_RS15130 (WP_106419972.1, 199 aa)
- SirB, Sirohydrochlorin ferrochelatase (COG2138; EC 4.99.1.3): CN538_RS10165 (WP_106419350.1, 288 aa)
Not found in this genome: CobF (COG2243), CobJ (COG1010), CobM (COG2875), CobK (COG2099), CobL (COG2241), CobL (COG2242), CobH (COG2082), CobB (COG1797), CobN (COG1429), CobT2 (COG4547), PduO (COG2096), CobQ (COG1492), CbiB (COG1270), CobY (COG2266), CobU (COG2087), CobS (COG0368), CbiK (COG4822), CbiG (COG2073), CbiD (COG1903), CobT (COG2038), CbiZ (COG1865)

Pathway or system: Cobalamine/B12 biosynthesis.
